Solute transport > carrier-mediated transport > nucleoside transporter (ENT)
Actinidia chinensis, MapMan bin assignment (PLAZA 5.0)

Identifier: 24.2.16
Parent bin: Solute transport > carrier-mediated transport

Genes assigned to this bin (7):
- Actinidia38738
- Actinidia15040
- Actinidia13515
- Actinidia26388
- Actinidia26986
- Actinidia30492
- Actinidia05565
